Organism: Paxillus rubicundulus Ve08.2h10. Proteins placed by automatic annotation (unreviewed entries).

Other members. Genes: PAXRUDRAFT_363209 (A0A0D0CQX2), PAXRUDRAFT_132487 (A0A0D0E9A2), PAXRUDRAFT_822347 (A0A0D0E9X6)

Pathway: oxidative phosphorylation (energy metabolism) in Paxillus rubicundulus Ve08.2h10.
